Pathway: Sulfur metabolism - Malurus melanocephalus (red-backed fairy wren)
KEGG pathway mmea00920
Organism: Malurus melanocephalus (red-backed fairy wren) (Eukaryotes > Animals > Birds > Passeriformes)
The steps and any description are KEGG's general ones. This genome's genes are matched to them by orthology.
Class: Metabolism > Energy metabolism

Reactions:
* Sulfate <=> Adenylyl sulfate. ATP + Sulfate <=> Diphosphate + Adenylyl sulfate (R00529, EC 2.7.7.4). Catalysed by 3'-phosphoadenosine 5'-phosphosulfate synthase: PAPSS1 (130581140), PAPSS2 (130585333).
* Adenylyl sulfate => 3'-Phosphoadenylyl sulfate. ATP + Adenylyl sulfate <=> ADP + 3'-Phosphoadenylyl sulfate (R00509, EC 2.7.1.25). Catalysed by 3'-phosphoadenosine 5'-phosphosulfate synthase: PAPSS1, PAPSS2.
* 3'-Phosphoadenylyl sulfate => Adenylyl sulfate. 3'-Phosphoadenylyl sulfate + H2O <=> Adenylyl sulfate + Orthophosphate (R00508, EC 3.1.3.7). Catalysed by 3'(2'), 5'-bisphosphate nucleotidase: BPNT1 (130585811); Golgi-resident PAP phosphatase: BPNT2 (130579981).
* Sulfite => Sulfate. Sulfite + Oxygen + H2O <=> Sulfate + Hydrogen peroxide (R00533, EC 1.8.3.1). Catalysed by sulfite oxidase: SUOX (130586889).
* Hydrogen sulfide => S-Sulfanylglutathione. Hydrogen sulfide + Glutathione + Quinone <=> S-Sulfanylglutathione + Hydroquinone (R11929, EC 1.8.5.8). Catalysed by eukaryotic sulfide quinone oxidoreductase: SQOR (130575783).
* S-Sulfanylglutathione => Sulfite. S-Sulfanylglutathione + Oxygen + H2O <=> Glutathione + Sulfite (R08678, EC 1.13.11.18). Catalysed by sulfur dioxygenase: ETHE1 (130587467).
* Methanethiol => Hydrogen sulfide. Methanethiol + Oxygen + H2O <=> Hydrogen sulfide + Formaldehyde + Hydrogen peroxide (R01851, EC 1.8.3.4). Catalysed by methanethiol oxidase: SELENBP1 (130587545), 130587863, 130588318.
* Thiosulfate => Sulfite. Thiosulfate + Cyanide ion <=> Sulfite + Thiocyanate (R01931, EC 2.8.1.1). Catalysed by thiosulfate/3-mercaptopyruvate sulfurtransferase: MPST (130586716), TST (130586733).
